# Vradi07g00360 targets

Organism: Vigna radiata
Source: PlantRegMap
Method: promoter scan with the factor's binding motif, no further support

Genes with the motif in their promoter (736):
AUX22D, Vradi0007s00150, Vradi0007s01110, Vradi0007s01280, Vradi0007s01490, Vradi0007s01970, Vradi0007s02130, Vradi0007s02320, Vradi0023s00570, Vradi0023s00820, Vradi0023s00890, Vradi0023s01010, Vradi0043s00040, Vradi0043s00450, Vradi0043s00840, Vradi0048s00270, Vradi0048s00590, Vradi0048s00670, Vradi0051s00130, Vradi0070s00270, Vradi0070s00290, Vradi0070s00450, Vradi0073s00090, Vradi0073s00330, Vradi0083s00170,
Vradi0083s00270, Vradi0083s01220, Vradi0086s00410, Vradi0091s00100, Vradi0100s00090, Vradi0100s00540, Vradi0111s00070, Vradi0111s00340, Vradi0122s00380, Vradi0129s00010, Vradi0129s00190, Vradi0131s00100, Vradi0134s00480, Vradi0137s00040, Vradi0137s00050, Vradi0146s00010, Vradi0146s00120, Vradi0147s00190, Vradi0147s00200, Vradi0149s00080, Vradi0149s00120, Vradi0149s00200, Vradi0153s00050, Vradi0153s00510, Vradi0154s00030,
Vradi0158s00470, Vradi0160s00140, Vradi0160s00260, Vradi0161s00150, Vradi0161s00190, Vradi0161s00430, Vradi0165s00060, Vradi0167s00020, Vradi0169s00020, Vradi0169s00050, Vradi0171s00040, Vradi0171s00070, Vradi0171s00100, Vradi0171s00300, Vradi0171s00320, Vradi0179s00180, Vradi0179s00420, Vradi0179s00460, Vradi0183s00180, Vradi0183s00200, Vradi0183s00220, Vradi0184s00060, Vradi0184s00150, Vradi0184s00350, Vradi0185s00010,
Vradi0190s00110, Vradi0190s00250, Vradi0194s00040, Vradi0194s00310, Vradi0198s00100, Vradi0198s00110, Vradi01g00050, Vradi01g01400, Vradi01g01650, Vradi01g02640, Vradi01g02730, Vradi01g02990, Vradi01g03180, Vradi01g03350, Vradi01g03540, Vradi01g04340, Vradi01g05040, Vradi01g05750, Vradi01g05890, Vradi01g06060, Vradi01g06220, Vradi01g06800, Vradi01g06960, Vradi01g07320, Vradi01g09090,
Vradi01g09130, Vradi01g09280, Vradi01g09480, Vradi01g09910, Vradi01g09920, Vradi01g10450, Vradi01g10620, Vradi01g11220, Vradi01g11830, Vradi01g11890, Vradi01g12030, Vradi01g12320, Vradi01g12340, Vradi01g12360, Vradi01g12690, Vradi01g12820, Vradi01g12890, Vradi01g13350, Vradi01g14580, Vradi01g14590, Vradi0207s00130, Vradi0209s00060, Vradi0209s00080, Vradi0209s00140, Vradi0213s00030,
Vradi0221s00070, Vradi0221s00090, Vradi0222s00090, Vradi0222s00150, Vradi0230s00070, Vradi0235s00070, Vradi0238s00040, Vradi0239s00040, Vradi0239s00050, Vradi0247s00110, Vradi0250s00090, Vradi0253s00010, Vradi0259s00160, Vradi0276s00040, Vradi0279s00060, Vradi0282s00140, Vradi0283s00110, Vradi0285s00030, Vradi0294s00150, Vradi02g00040, Vradi02g00050, Vradi02g00480, Vradi02g00580, Vradi02g00590, Vradi02g00660,
Vradi02g00850, Vradi02g01490, Vradi02g02070, Vradi02g02580, Vradi02g02590, Vradi02g02670, Vradi02g02760, Vradi02g02820, Vradi02g02850, Vradi02g02910, Vradi02g03370, Vradi02g03700, Vradi02g04740, Vradi02g05280, Vradi02g05480, Vradi02g05580, Vradi02g06400, Vradi02g06600, Vradi02g06710, Vradi02g06830, Vradi02g07020, Vradi02g07050, Vradi02g07080, Vradi02g07470, Vradi02g07660,
Vradi02g08230, Vradi02g08770, Vradi02g09170, Vradi02g09290, Vradi02g09300, Vradi02g10360, Vradi02g10620, Vradi02g10700, Vradi02g10760, Vradi02g11290, Vradi02g11340, Vradi02g11570, Vradi02g11590, Vradi02g11890, Vradi02g12150, Vradi02g12420, Vradi02g12560, Vradi02g12670, Vradi02g12730, Vradi02g13090, Vradi02g13470, Vradi02g13980, Vradi02g14060, Vradi0303s00100, Vradi0304s00050,
Vradi0305s00020, Vradi0307s00070, Vradi0319s00030, Vradi0323s00010, Vradi0324s00010, Vradi0327s00040, Vradi0329s00020, Vradi0330s00050, Vradi0338s00060, Vradi0343s00060, Vradi0347s00100, Vradi0349s00050, Vradi0350s00030, Vradi0361s00030, Vradi0363s00190, Vradi0364s00080, Vradi0373s00010, Vradi0379s00020, Vradi0386s00020, Vradi0387s00010, Vradi0396s00040, Vradi03g00460, Vradi03g00470, Vradi03g00530, Vradi03g00630,
Vradi03g01070, Vradi03g01200, Vradi03g01470, Vradi03g02250, Vradi03g02330, Vradi03g02700, Vradi03g02990, Vradi03g03000, Vradi03g03040, Vradi03g03060, Vradi03g03130, Vradi03g04430, Vradi03g04580, Vradi03g04760, Vradi03g04770, Vradi03g05380, Vradi03g05640, Vradi03g05860, Vradi03g05960, Vradi03g06560, Vradi03g07110, Vradi03g07160, Vradi03g07720, Vradi03g09100, Vradi03g09110,
Vradi03g09290, Vradi03g10270, Vradi0407s00020, Vradi0430s00010, Vradi0436s00010, Vradi0443s00090, Vradi04g00260, Vradi04g00410, Vradi04g00450, Vradi04g00590, Vradi04g00610, Vradi04g01380, Vradi04g01620, Vradi04g01750, Vradi04g01930, Vradi04g01980, Vradi04g02480, Vradi04g02570, Vradi04g03250, Vradi04g03370, Vradi04g03630, Vradi04g03950, Vradi04g04300, Vradi04g04330, Vradi04g04400,
Vradi04g04500, Vradi04g05130, Vradi04g05250, Vradi04g05510, Vradi04g05630, Vradi04g06540, Vradi04g06580, Vradi04g07180, Vradi04g07320, Vradi04g07480, Vradi04g07530, Vradi04g08050, Vradi04g08240, Vradi04g08470, Vradi04g09100, Vradi04g09280, Vradi04g09350, Vradi04g09480, Vradi04g09500, Vradi04g09640, Vradi04g09660, Vradi04g09780, Vradi04g09880, Vradi04g10020, Vradi04g10220,
Vradi04g10490, Vradi04g10970, Vradi04g11160, Vradi04g11510, Vradi0510s00010, Vradi0534s00020, Vradi0590s00010, Vradi05g00040, Vradi05g00570, Vradi05g00740, Vradi05g01150, Vradi05g01270, Vradi05g01870, Vradi05g01900, Vradi05g01960, Vradi05g02410, Vradi05g02560, Vradi05g02720, Vradi05g02900, Vradi05g03050, Vradi05g03910, Vradi05g04590, Vradi05g04840, Vradi05g05090, Vradi05g05450,
Vradi05g05670, Vradi05g05810, Vradi05g06330, Vradi05g06340, Vradi05g06640, Vradi05g06830, Vradi05g07450, Vradi05g08360, Vradi05g08370, Vradi05g08410, Vradi05g09280, Vradi05g09520, Vradi05g10380, Vradi05g10850, Vradi05g10990, Vradi05g11700, Vradi05g11750, Vradi05g11830, Vradi05g11900, Vradi05g11910, Vradi05g12600, Vradi05g12690, Vradi05g12870, Vradi05g12930, Vradi05g13580,
Vradi05g14310, Vradi05g14880, Vradi05g15030, Vradi05g15090, Vradi05g15840, Vradi05g16270, Vradi05g17200, Vradi05g17380, Vradi05g17410, Vradi05g17490, Vradi05g18800, Vradi05g19440, Vradi05g19640, Vradi05g20070, Vradi05g20180, Vradi05g20330, Vradi05g20530, Vradi05g20540, Vradi05g21170, Vradi05g21420, Vradi05g22450, Vradi05g23460, Vradi05g23520, Vradi05g23570, Vradi05g23590,
Vradi06g00840, Vradi06g02010, Vradi06g02080, Vradi06g02500, Vradi06g02790, Vradi06g03240, Vradi06g03540, Vradi06g03700, Vradi06g04100, Vradi06g04480, Vradi06g04620, Vradi06g04630, Vradi06g04780, Vradi06g05170, Vradi06g05840, Vradi06g06640, Vradi06g06710, Vradi06g07230, Vradi06g07380, Vradi06g07450, Vradi06g07770, Vradi06g07910, Vradi06g08780, Vradi06g08800, Vradi06g10240,
Vradi06g10280, Vradi06g10360, Vradi06g10600, Vradi06g10970, Vradi06g11110, Vradi06g11180, Vradi06g11370, Vradi06g11490, Vradi06g11520, Vradi06g11640, Vradi06g11650, Vradi06g11970, Vradi06g12300, Vradi06g12410, Vradi06g12800, Vradi06g12920, Vradi06g12960, Vradi06g13480, Vradi06g13820, Vradi06g14360, Vradi06g14370, Vradi06g14650, Vradi06g15560, Vradi06g16120, Vradi06g16850,
Vradi07g00070, Vradi07g01000, Vradi07g01170, Vradi07g01360, Vradi07g01380, Vradi07g01460, Vradi07g01470, Vradi07g01660, Vradi07g02360, Vradi07g02630, Vradi07g03100, Vradi07g03160, Vradi07g03210, Vradi07g03410, Vradi07g03430, Vradi07g03930, Vradi07g04350, Vradi07g05020, Vradi07g05150, Vradi07g05630, Vradi07g05690, Vradi07g06360, Vradi07g06460, Vradi07g06470, Vradi07g06760,
Vradi07g06950, Vradi07g06960, Vradi07g07120, Vradi07g07680, Vradi07g07770, Vradi07g07940, Vradi07g08040, Vradi07g08750, Vradi07g08930, Vradi07g09200, Vradi07g09790, Vradi07g10640, Vradi07g10680, Vradi07g10780, Vradi07g10940, Vradi07g11150, Vradi07g11610, Vradi07g12220, Vradi07g12240, Vradi07g12360, Vradi07g12400, Vradi07g12870, Vradi07g13120, Vradi07g13190, Vradi07g13690,
Vradi07g13800, Vradi07g14070, Vradi07g14170, Vradi07g14540, Vradi07g14550, Vradi07g14620, Vradi07g14920, Vradi07g15790, Vradi07g15920, Vradi07g16010, Vradi07g16250, Vradi07g16550, Vradi07g16690, Vradi07g16940, Vradi07g16970, Vradi07g17870, Vradi07g19690, Vradi07g20160, Vradi07g20540, Vradi07g20630, Vradi07g20900, Vradi07g21040, Vradi07g21240, Vradi07g21740, Vradi07g22730,
Vradi07g22780, Vradi07g23440, Vradi07g23460, Vradi07g23800, Vradi07g24020, Vradi07g24320, Vradi07g24400, Vradi07g24450, Vradi07g24690, Vradi07g24700, Vradi07g24750, Vradi07g24830, Vradi07g25260, Vradi07g25270, Vradi07g26050, Vradi07g26230, Vradi07g26720, Vradi07g27010, Vradi07g27740, Vradi07g27920, Vradi07g28030, Vradi07g29070, Vradi07g29170, Vradi07g29240, Vradi07g29860,
Vradi07g30340, Vradi07g30570, Vradi07g30580, Vradi07g31450, Vradi08g00100, Vradi08g00170, Vradi08g00990, Vradi08g01040, Vradi08g01440, Vradi08g01820, Vradi08g02090, Vradi08g02160, Vradi08g02390, Vradi08g02470, Vradi08g02830, Vradi08g03180, Vradi08g03710, Vradi08g04240, Vradi08g04450, Vradi08g04770, Vradi08g04930, Vradi08g05230, Vradi08g05320, Vradi08g06030, Vradi08g06040,
Vradi08g06070, Vradi08g06230, Vradi08g06390, Vradi08g06730, Vradi08g06750, Vradi08g06970, Vradi08g07640, Vradi08g07680, Vradi08g07690, Vradi08g07830, Vradi08g08190, Vradi08g08480, Vradi08g08500, Vradi08g08760, Vradi08g09050, Vradi08g09280, Vradi08g09520, Vradi08g09680, Vradi08g09730, Vradi08g09840, Vradi08g09980, Vradi08g10250, Vradi08g10260, Vradi08g10390, Vradi08g10560,
Vradi08g10790, Vradi08g11050, Vradi08g11380, Vradi08g12010, Vradi08g12020, Vradi08g12800, Vradi08g13030, Vradi08g14030, Vradi08g14270, Vradi08g16120, Vradi08g16150, Vradi08g16260, Vradi08g16520, Vradi08g17960, Vradi08g18380, Vradi08g18520, Vradi08g18680, Vradi08g18890, Vradi08g19040, Vradi08g19260, Vradi08g19300, Vradi08g20130, Vradi08g20480, Vradi08g20510, Vradi08g20650,
Vradi08g21000, Vradi08g21400, Vradi08g21540, Vradi08g21580, Vradi08g22330, Vradi08g22840, Vradi08g23050, Vradi09g00230, Vradi09g00480, Vradi09g00490, Vradi09g00800, Vradi09g00940, Vradi09g01190, Vradi09g01400, Vradi09g01540, Vradi09g01790, Vradi09g01880, Vradi09g02410, Vradi09g02610, Vradi09g02910, Vradi09g03030, Vradi09g03430, Vradi09g03700, Vradi09g04270, Vradi09g04400,
Vradi09g04690, Vradi09g04850, Vradi09g05290, Vradi09g05630, Vradi09g05660, Vradi09g06000, Vradi09g06110, Vradi09g06590, Vradi09g06680, Vradi09g07340, Vradi09g07380, Vradi09g07440, Vradi09g07470, Vradi09g07690, Vradi09g07970, Vradi09g08440, Vradi09g08650, Vradi09g08770, Vradi09g09620, Vradi09g09680, Vradi09g09770, Vradi10g00130, Vradi10g00850, Vradi10g00980, Vradi10g01050,
Vradi10g01230, Vradi10g01670, Vradi10g01740, Vradi10g02140, Vradi10g02840, Vradi10g02920, Vradi10g03260, Vradi10g03270, Vradi10g03320, Vradi10g03840, Vradi10g03910, Vradi10g04560, Vradi10g04770, Vradi10g04940, Vradi10g05210, Vradi10g05450, Vradi10g05550, Vradi10g05560, Vradi10g05930, Vradi10g05940, Vradi10g06330, Vradi10g06920, Vradi10g07550, Vradi10g08160, Vradi10g08790,
Vradi10g09710, Vradi10g09910, Vradi10g10030, Vradi10g10040, Vradi10g10650, Vradi10g10660, Vradi10g11010, Vradi10g11190, Vradi10g11300, Vradi10g11390, Vradi10g11740, Vradi10g12330, Vradi10g12570, Vradi10g13240, Vradi1137s00010, Vradi11g00050, Vradi11g00610, Vradi11g00790, Vradi11g01220, Vradi11g01340, Vradi11g01680, Vradi11g02520, Vradi11g02680, Vradi11g02720, Vradi11g03780,
Vradi11g03930, Vradi11g04180, Vradi11g04230, Vradi11g04400, Vradi11g04480, Vradi11g04570, Vradi11g04870, Vradi11g04950, Vradi11g05220, Vradi11g05350, Vradi11g05730, Vradi11g06940, Vradi11g07670, Vradi11g07740, Vradi11g07830, Vradi11g08050, Vradi11g08120, Vradi11g08480, Vradi11g08560, Vradi11g08660, Vradi11g08770, Vradi11g09490, Vradi11g09730, Vradi11g10070, Vradi11g10380,
Vradi11g10470, Vradi11g10900, Vradi11g10920, Vradi11g11020, Vradi11g11520, Vradi11g12130, Vradi11g12770, Vradi11g12780, Vradi11g12980, Vradi11g13200, Vradi11g13210
